Organism: Callithrix jacchus

Receptors in cell-cell communication lists:
- CHRNA7: listed by ConnectomeDB2025; inferred from the human pair; PMID 22577141

Ligand: ZP3